A KEGG organism pathway
Organism: Streptomyces secundicynarae (Prokaryotes > Bacteria > Actinomycetota > Streptomyces)
The steps and any description are KEGG's general ones. This genome's genes are matched to them by orthology.
Only part of this genome's gene assignments is listed here.

Reactions
  sn-Glycero-3-phosphocholine => sn-Glycerol 3-phosphate + Choline. sn-Glycero-3-phosphocholine + H2O <=> Choline + sn-Glycerol 3-phosphate (R01030, EC 3.1.4.46). Catalysed by glycerophosphoryl diester phosphodiesterase: ABZO29_22900.
  sn-Glycero-3-phosphoethanolamine => Ethanolamine + sn-Glycerol 3-phosphate. sn-Glycero-3-phosphoethanolamine + H2O <=> Ethanolamine + sn-Glycerol 3-phosphate (R01470, EC 3.1.4.46). Catalysed by glycerophosphoryl diester phosphodiesterase: ABZO29_22900.
  CDP-diacylglycerol => Phosphatidylglycerophosphate. CDP-diacylglycerol + sn-Glycerol 3-phosphate <=> CMP + Phosphatidylglycerophosphate (R01801, EC 2.7.8.5). Catalysed by CDP-diacylglycerol---glycerol-3-phosphate 3-phosphatidyltransferase: pgsA (ABZO29_13615).

Name of this pathway: Glycerophospholipid metabolism - Streptomyces secundicynarae
KEGG pathway ssec00564
Class: Metabolism > Lipid metabolism
